Hexose metabolism in Arboricoccus pini

Class: Carbohydrate metabolism. Proteins placed by automatic annotation (unreviewed entries).

Member: aldose 1-epimerase (EC 5.1.3.3). Genes: SAMN07250955_101431 (A0A212Q5X2), SAMN07250955_103112 (A0A212QS61)
  alpha-D-glucose = beta-D-glucose [RHEA:10264]
